Glycine biosynthesis in Metallosphaera sedula

Class: Amino-acid biosynthesis. Proteins placed by automatic annotation (unreviewed entries).

Other members. Genes: glyA (DFR88_10020, A0A4D8S0Y7)
